# Coenzyme metabolism > iron-sulfur cluster assembly machinery > plastidial SUF system > assembly phase > SUF-SE sulfur transfer complex > component SUF-E1

Organism: Spirodela polyrhiza
Source: MapMan bin assignment (PLAZA 5.0)

Genes assigned to this bin (1):
- Spipo12G0020400

Identifier: 7.11.1.1.2.2
Parent bin: Coenzyme metabolism > iron-sulfur cluster assembly machinery > plastidial SUF system > assembly phase > SUF-SE sulfur transfer complex
